Purine metabolism in Lysinibacillus macroides DSM 54
Subsystem of EMBL GEMs Lysinibacillus macroides DSM 54, a genome-scale metabolic model of Lysinibacillus macroides DSM 54. It holds 5 reactions and 6 genes.
The model file names no subsystems; reactions are grouped by the subsystem or pathway that their identifiers have in BiGG, VMH, KEGG or MetaCyc, so a group may be only a fragment of its pathway.

reaction | equation | compartment | EC | gene rule | PMID
Allantoin transport in via proton symport | Allantoin [extracellular space] + H+ [extracellular space] ⇌ Allantoin [cytosol] + H+ [cytosol] | several | - | WP_053994371.1 | -
Deoxyadenosine kinase | ATP + Deoxyadenosine → ADP + DAMP + H+ | cytosol | 2.7.1.76 | WP_053995254.1 | -
Deoxyguanosine kinase | ATP + Deoxyguanosine → ADP + DGMP + H+ | cytosol | 2.7.1.113, 2.7.1.145, 2.7.1.74 | WP_053995255.1 | -
Gnnuc | Guanosine + H2O → Guanine + D-Ribose | cytosol | 3.2.2.8 | WP_053994861.1 | -
Nucleoside diphosphate kinase  ATPIDP | ATP + IDP → ADP + ITP | cytosol | 2.7.4.6 | WP_053994319.1 or WP_083448480.1 | -

Genes: WP_053994371.1, WP_053995254.1, WP_053995255.1, WP_053994861.1, WP_053994319.1, WP_083448480.1